A KEGG organism pathway
Organism: Actinobacillus delphinicola (Prokaryotes > Bacteria > other Gammaproteobacteria > Actinobacillus)
Projected from a reference pathway through KEGG orthologs, so not all of it need apply to this organism.

Reaction sequence 1 (genes listed for only part of it):
(1) GTP => Formamidopyrimidine nucleoside triphosphate. GTP + H2O <=> Formamidopyrimidine nucleoside triphosphate (R00428, EC 3.5.4.16). Catalysed by GTP cyclohydrolase IA: folE (NCTC12871_00112).
(2) Formamidopyrimidine nucleoside triphosphate => 2,5-Diaminopyrimidine nucleoside triphosphate. Formamidopyrimidine nucleoside triphosphate + H2O <=> 2,5-Diaminopyrimidine nucleoside triphosphate + Formate (R05046, EC 3.5.4.16). Catalysed by GTP cyclohydrolase IA: folE.
(3) 2,5-Diaminopyrimidine nucleoside triphosphate <=> 2,5-Diamino-6-(5'-triphosphoryl-3',4'-trihydroxy-2'-oxopentyl)-amino-4-oxopyrimidine (R05048, EC 3.5.4.16). Catalysed by GTP cyclohydrolase IA: folE.
(4) 2,5-Diamino-6-(5'-triphosphoryl-3',4'-trihydroxy-2'-oxopentyl)-amino-4-oxopyrimidine => 7,8-Dihydroneopterin 3'-triphosphate. 7,8-Dihydroneopterin 3'-triphosphate + H2O <=> 2,5-Diamino-6-(5'-triphosphoryl-3',4'-trihydroxy-2'-oxopentyl)-amino-4-oxopyrimidine (R04639, EC 3.5.4.16). Catalysed by GTP cyclohydrolase IA: folE.
(5) 7,8-Dihydroneopterin 3'-triphosphate => Dihydroneopterin phosphate. 7,8-Dihydroneopterin 3'-triphosphate + H2O <=> Dihydroneopterin phosphate + Diphosphate (R04638, EC 3.6.1.67). Catalysed by dihydroneopterin triphosphate diphosphatase: ntpA (NCTC12871_00632).
(6) Dihydroneopterin phosphate => 7,8-Dihydroneopterin. Reaction R04621. No gene is listed for this step.
(7) 7,8-Dihydroneopterin => 6-(Hydroxymethyl)-7,8-dihydropterin. 7,8-Dihydroneopterin <=> Glycolaldehyde + 6-(Hydroxymethyl)-7,8-dihydropterin (R03504, EC 4.1.2.25). Catalysed by 7,8-dihydroneopterin aldolase/epimerase/oxygenase: folB (NCTC12871_01098).
(8) 6-(Hydroxymethyl)-7,8-dihydropterin => 6-Hydroxymethyl-7,8-dihydropterin diphosphate. ATP + 6-(Hydroxymethyl)-7,8-dihydropterin <=> AMP + 6-Hydroxymethyl-7,8-dihydropterin diphosphate (R03503, EC 2.7.6.3). Catalysed by 2-amino-4-hydroxy-6-hydroxymethyldihydropteridine diphosphokinase: folK (NCTC12871_01358).
(9) From the product of step 7: 6-(Hydroxymethyl)-7,8-dihydropterin => Dihydropteroate. 6-(Hydroxymethyl)-7,8-dihydropterin + 4-Aminobenzoate <=> Dihydropteroate + H2O (R03066, EC 2.5.1.15). Catalysed by dihydropteroate synthase: folP (NCTC12871_01688).
(10) From the product of step 8: 6-Hydroxymethyl-7,8-dihydropterin diphosphate => Dihydropteroate. 6-Hydroxymethyl-7,8-dihydropterin diphosphate + 4-Aminobenzoate <=> Diphosphate + Dihydropteroate (R03067, EC 2.5.1.15). Catalysed by dihydropteroate synthase: folP.
(11) Dihydropteroate => Dihydrofolate. ATP + Dihydropteroate + L-Glutamate <=> ADP + Orthophosphate + Dihydrofolate (R02237, EC 6.3.2.12, 6.3.2.17). Catalysed by dihydrofolate synthase / folylpolyglutamate synthase: folC (NCTC12871_01693).
(12) Dihydrofolate <=> Tetrahydrofolate. Tetrahydrofolate + NAD+ <=> Dihydrofolate + NADH + H+ (R00936, EC 1.5.1.3). Catalysed by dihydrofolate reductase: folA (NCTC12871_00450). Alternatively: Tetrahydrofolate + NADP+ <=> Dihydrofolate + NADPH + H+ (R00939, EC 1.5.1.3). Catalysed by dihydrofolate reductase: folA.

Reaction sequence 2:
(1) GTP => Formamidopyrimidine nucleoside triphosphate. Reaction R00428 (folE), as in step 1 of reaction sequence 1.
(2) Formamidopyrimidine nucleoside triphosphate => 2,5-Diaminopyrimidine nucleoside triphosphate. Reaction R05046 (folE), as in step 2 of reaction sequence 1.
(3) 2,5-Diaminopyrimidine nucleoside triphosphate => 2,5-Diamino-6-(5'-triphosphoryl-3',4'-trihydroxy-2'-oxopentyl)-amino-4-oxopyrimidine. Reaction R05048 (folE), as in step 3 of reaction sequence 1.
(4) 2,5-Diamino-6-(5'-triphosphoryl-3',4'-trihydroxy-2'-oxopentyl)-amino-4-oxopyrimidine => 7,8-Dihydroneopterin 3'-triphosphate. Reaction R04639 (folE), as in step 4 of reaction sequence 1.
(5) 7,8-Dihydroneopterin 3'-triphosphate => 6-Carboxy-5,6,7,8-tetrahydropterin. 7,8-Dihydroneopterin 3'-triphosphate + H2O <=> 6-Carboxy-5,6,7,8-tetrahydropterin + Acetaldehyde + Triphosphate (R09959, EC 4.1.2.50). Catalysed by 6-pyruvoyltetrahydropterin/6-carboxytetrahydropterin synthase: queD (NCTC12871_00351).
(6) 6-Carboxy-5,6,7,8-tetrahydropterin => 7-Carboxy-7-carbaguanine. 6-Carboxy-5,6,7,8-tetrahydropterin <=> 7-Carboxy-7-carbaguanine + Ammonia (R10002, EC 4.3.99.3). Catalysed by 7-carboxy-7-deazaguanine synthase: queE (NCTC12871_00352).
(7) 7-Carboxy-7-carbaguanine => 7-Cyano-7-carbaguanine. 2 ATP + Ammonia + 7-Carboxy-7-carbaguanine <=> 2 AMP + 2 Diphosphate + 7-Cyano-7-carbaguanine (R09978, EC 6.3.4.20). Catalysed by 7-cyano-7-deazaguanine synthase: queC (NCTC12871_00350).
(8) 7-Cyano-7-carbaguanine => 7-Aminomethyl-7-carbaguanine. 7-Aminomethyl-7-carbaguanine + 2 NADP+ <=> 7-Cyano-7-carbaguanine + 2 NADPH + 2 H+ (R07605, EC 1.7.1.13). Catalysed by 7-cyano-7-deazaguanine reductase: queF (NCTC12871_00116).

Reaction sequence 3 (genes listed for only part of it):
(1) GTP => (8S)-3',8-Cyclo-7,8-dihydroguanosine 5'-triphosphate. Reaction R09394. No gene is listed for this step.
(2) (8S)-3',8-Cyclo-7,8-dihydroguanosine 5'-triphosphate => Precursor Z. (8S)-3',8-Cyclo-7,8-dihydroguanosine 5'-triphosphate + H2O <=> Precursor Z + Diphosphate (R11372, EC 4.6.1.17). Catalysed by cyclic pyranopterin monophosphate synthase: moaC (NCTC12871_01375).
(3) Precursor Z => Molybdopterin. Precursor Z + 2 Thiocarboxy-[sulfur-carrier protein] <=> Molybdopterin + 2 Sulfur-carrier protein (R09395, EC 2.8.1.12). Catalysed by molybdopterin synthase catalytic subunit: moaE (NCTC12871_00110).
(4) Molybdopterin => Adenylated molybdopterin. ATP + Molybdopterin <=> Diphosphate + Adenylated molybdopterin (R09726, EC 2.7.7.75). Catalysed by molybdopterin adenylyltransferase: mogA (NCTC12871_01520).
(5) Adenylated molybdopterin => Molybdoenzyme molybdenum cofactor. Adenylated molybdopterin + Molybdate <=> Molybdoenzyme molybdenum cofactor + AMP + H2O (R09735, EC 2.10.1.1). Catalysed by molybdopterin molybdotransferase: moeA (NCTC12871_00113).

Further reactions:
- GTP => 2,5-Diamino-6-(5-phospho-D-ribosylamino)pyrimidin-4(3H)-one. GTP + 4 H2O <=> Formate + 2,5-Diamino-6-(5-phospho-D-ribosylamino)pyrimidin-4(3H)-one + 2 Orthophosphate (R00425, EC 3.5.4.25). Catalysed by GTP cyclohydrolase II: ribA (NCTC12871_01401).
- 7,8-Dihydroneopterin 3'-triphosphate => 6-Pyruvoyltetrahydropterin. 7,8-Dihydroneopterin 3'-triphosphate <=> 6-Pyruvoyltetrahydropterin + Triphosphate (R04286, EC 4.2.3.12). Catalysed by 6-pyruvoyltetrahydropterin/6-carboxytetrahydropterin synthase: queD.
- 7,8-Dihydroneopterin => 7,8-Dihydroxanthopterin. 7,8-Dihydroneopterin + Oxygen <=> 7,8-Dihydroxanthopterin + Formate + Glycolaldehyde (R11037, EC 1.13.11.81). Catalysed by 7,8-dihydroneopterin aldolase/epimerase/oxygenase: folB.
- 7,8-Dihydroneopterin <=> 7,8-Dihydromonapterin (R11073, EC 5.1.99.8). Catalysed by 7,8-dihydroneopterin aldolase/epimerase/oxygenase: folB.
- Dihydrofolate <=> Folate. Dihydrofolate + NAD+ <=> Folate + NADH + H+ (R02235, EC 1.5.1.3). Catalysed by dihydrofolate reductase: folA.
- Folate => Tetrahydrofolate. Tetrahydrofolate + 2 NAD+ <=> Folate + 2 NADH + 2 H+ (R00937, EC 1.5.1.3). Catalysed by dihydrofolate reductase: folA.
- Tetrahydrofolate <=> THF-L-glutamate. ATP + Tetrahydrofolate + L-Glutamate <=> ADP + Orthophosphate + THF-L-glutamate (R00942, EC 6.3.2.17). Catalysed by dihydrofolate synthase / folylpolyglutamate synthase: folC.
- Folate => Tetrahydrofolate. Tetrahydrofolate + 2 NADP+ <=> Folate + 2 NADPH + 2 H+ (R00940, EC 1.5.1.3). Catalysed by dihydrofolate reductase: folA.
- Dihydrofolate <=> Folate. Dihydrofolate + NADP+ <=> Folate + NADPH + H+ (R02236, EC 1.5.1.3). Catalysed by dihydrofolate reductase: folA.
- 7,8-Dihydrobiopterin => Tetrahydrobiopterin. Tetrahydrobiopterin + NADP+ <=> 7,8-Dihydrobiopterin + NADPH + H+ (R11765, EC 1.5.1.3). Catalysed by dihydrofolate reductase: folA.
- Molybdoenzyme molybdenum cofactor => Guanylyl molybdenum cofactor. Molybdoenzyme molybdenum cofactor + GTP <=> Guanylyl molybdenum cofactor + Diphosphate (R11581, EC 2.7.7.77). Catalysed by molybdenum cofactor guanylyltransferase: mobA (NCTC12871_00463).
- Molybdoenzyme molybdenum cofactor => Cytidylyl molybdenum cofactor. Molybdoenzyme molybdenum cofactor + CTP <=> Cytidylyl molybdenum cofactor + Diphosphate (R11582, EC 2.7.7.76). Catalysed by molybdenum cofactor cytidylyltransferase: NCTC12871_00571.
- Chorismate => 4-Amino-4-deoxychorismate. Chorismate + L-Glutamine <=> 4-Amino-4-deoxychorismate + L-Glutamate (R01716, EC 2.6.1.85). Catalysed by para-aminobenzoate synthetase component II: trpG (NCTC12871_01295); para-aminobenzoate synthetase component I: pabB (NCTC12871_01296).
- 4-Amino-4-deoxychorismate => 4-Aminobenzoate. 4-Amino-4-deoxychorismate <=> 4-Aminobenzoate + Pyruvate (R05553, EC 4.1.3.38). Catalysed by 4-amino-4-deoxychorismate lyase: NCTC12871_01297.
- THF-polyglutamate <=> THF-polyglutamate. ATP + THF-polyglutamate(n) + L-Glutamate <=> ADP + Orthophosphate + THF-polyglutamate(n+1) (R04241, EC 6.3.2.17). Catalysed by dihydrofolate synthase / folylpolyglutamate synthase: folC.

This pathway is Folate biosynthesis - Actinobacillus delphinicola.
KEGG pathway adp00790
Class: Metabolism > Metabolism of cofactors and vitamins

Modules complete in this genome:
- Tetrahydrofolate biosynthesis, GTP => THF (M00126)
- PreQ1 biosynthesis, GTP => 7-Aminomethyl-7-deazaguanine (M00988)
